Fatty acid biosynthesis in Lichtheimia corymbifera JMRC:FSU:9682

Class: Lipid metabolism. Proteins placed by automatic annotation (unreviewed entries).

Member: very-long-chain (3R)-3-hydroxyacyl-CoA dehydratase (EC 4.2.1.134). Genes: LCOR_00753.1 (A0A068RJ58), LCOR_08809.1 (A0A068S7G8)
  a very-long-chain (3R)-3-hydroxyacyl-CoA = a very-long-chain (2E)-enoyl-CoA + H2O [RHEA:45812]
